Organism: Propionibacterium ruminifibrarum. Proteins placed by automatic annotation (unreviewed entries).

Sub-pathway: 5-aminolevulinate from L-glutamyl-tRNA(Glu)
Step 1 of 2: glutamyl-tRNA reductase (EC 1.2.1.70). Genes: hemA (PROPJV5_1130, A0A375I085)
  (S)-4-amino-5-oxopentanoate + tRNA(Glu) + NADP(+) = L-glutamyl-tRNA(Glu) + NADPH + H(+) [RHEA:12344]
Step 2 of 2: glutamate-1-semialdehyde 2,1-aminomutase (EC 5.4.3.8). Genes: hemL (PROPJV5_1123, A0A375I0M1)
  (S)-4-amino-5-oxopentanoate = 5-aminolevulinate [RHEA:14265]

Sub-pathway: coproporphyrinogen-III from 5-aminolevulinate
Step 1 of 4: porphobilinogen synthase (EC 4.2.1.24). Genes: PROPJV5_1124 (A0A375I232)
  2 5-aminolevulinate = porphobilinogen + 2 H2O + H(+) [RHEA:24064]
Step 4 of 4: uroporphyrinogen decarboxylase (EC 4.1.1.37). Genes: hemE (PROPJV5_1128, A0A375I4C2)
  uroporphyrinogen III + 4 H(+) = coproporphyrinogen III + 4 CO2 [RHEA:19865]

Pathway: protoporphyrin-IX biosynthesis (porphyrin-containing compound metabolism) in Propionibacterium ruminifibrarum.
